Pathway: Long-term potentiation - Loxodonta africana (African savanna elephant)
KEGG pathway lav04720
Organism: Loxodonta africana (African savanna elephant) (Eukaryotes > Animals > Mammals > Proboscidea)
The steps and any description are KEGG's general ones. This genome's genes are matched to them by orthology.
Class: Organismal Systems > Nervous system

Hippocampal long-term potentiation (LTP), a long-lasting increase in synaptic efficacy, is the molecular basis for learning and memory. Tetanic stimulation of afferents in the CA1 region of the hippocampus induces glutamate release and activation of glutamate receptors in dendritic spines. A large increase in [Ca2+]i resulting from influx through NMDA receptors leads to constitutive activation of CaM kinase II (CaM KII) . Constitutively active CaM kinase II phosphorylates AMPA receptors, resulting in potentiation of the ionic conductance of AMPA receptors. Early-phase LTP (E-LTP) expression is due, in part, to this phosphorylation of the AMPA receptor. It is hypothesized that postsynaptic Ca2+ increases generated through NMDA receptors activate several signal transduction pathways including the Erk/MAP kinase and cAMP regulatory pathways. The convergence of these pathways at the level of the CREB/CRE transcriptional pathway may increase expression of a family of genes required for late-phase LTP (L-LTP).

## Interactions and regulation (reference wiring, genes placed by orthology)
Key: -> activation, -| inhibition, => induced expression, =| repressed expression, --- binding, -+- dissociation, ..> indirect effect, -/- lost interaction, ... state change.
L-Glutamate -> GRIA1/GRIA2; GRIN1 group (GRIN1, GRIN2B, GRIN2C, GRIN2D); GRM5
GRIA1/GRIA2 ..> GRIN1 group
GRIN1 group is linked to CALM3 group (CALM3, CALML3, CALM1, CALM2, CALML4, 100658208 [CALM]) via Calcium cation
CALM3 group is linked to ITPR1/ITPR2/ITPR3 via Calcium cation
CALM3 group -> PPP3CA group (PPP3CA, PPP3CC, PPP3CB, PPP3R2, PPP3R1); ADCY1/ADCY8; CAMK2G group (CAMK2G, CAMK2B, CAMK2D, CAMK2A); KRAS/NRAS; CAMK4
ADCY1/ADCY8 is linked to PRKACB/PRKACA and RAPGEF3 via 3',5'-Cyclic AMP
RAPGEF3 -> RAP1A/RAP1B
RAP1A/RAP1B -> BRAF/RAF1/ARAF
BRAF/RAF1/ARAF -> MAP2K1/MAP2K2
MAP2K1/MAP2K2 -> MAPK3/MAPK1
MAPK3/MAPK1 -> RPS6KA6 group (RPS6KA6, RPS6KA2, RPS6KA3, RPS6KA1)
RPS6KA6 group -> ATF4 (phosphorylation)
PRKACB/PRKACA -> RAP1A/RAP1B; MAPK3/MAPK1
PRKACB/PRKACA -> GRIA1/GRIA2; PPP1R1A (phosphorylation)
PPP1R1A -| PPP1CB/PPP1CC/PPP1CA
PPP1CB/PPP1CC/PPP1CA -| CAMK2G group
CAMK2G group -> GRM5
CAMK2G group -> GRIA1/GRIA2 (phosphorylation)
CAMK2G group ..> MAPK3/MAPK1
GRM5 -> GNAQ
GNAQ -> PLCB3 group (PLCB3, PLCB2, PLCB4, PLCB1)
PLCB3 group is linked to PRKCA/PRKCB/PRKCG via Diacylglycerol
PLCB3 group is linked to ITPR1/ITPR2/ITPR3 via D-myo-Inositol 1,4,5-trisphosphate
PRKCA/PRKCB/PRKCG ..> GRIN1 group
PPP3CA group -| PPP1R1A
KRAS/NRAS -> BRAF/RAF1/ARAF
CAMK4 -> EP300/CREBBP (phosphorylation)
EP300/CREBBP --- ATF4

## Genes
CALM3 (100657612): calmodulin [K02183]
100658208: calmodulin [K02183]
CALML3 (100658962): calmodulin-like protein 3 [K02183]
CALM1 (100663507): calmodulin-1 [K02183]
CALM2 (100664679): calmodulin-2 [K02183]
CALML4 (100669885): calmodulin-like protein 4 isoform X1 [K02183]
PRKCA (100665537): protein kinase C alpha type isoform X1 [K02677; EC 2.7.11.13]
PRKACB (100656966): cAMP-dependent protein kinase catalytic subunit beta isoform X1 [K04345; EC 2.7.11.11]
PRKACA (100674245): cAMP-dependent protein kinase catalytic subunit alpha [K04345; EC 2.7.11.11]
PPP3CA (100661626): serine/threonine-protein phosphatase 2B catalytic subunit alpha isoform [K04348; EC 3.1.3.16]
PPP3CC (100664832): serine/threonine-protein phosphatase 2B catalytic subunit gamma isoform isoform X1 [K04348; EC 3.1.3.16]
PPP3CB (100677352): serine/threonine-protein phosphatase 2B catalytic subunit beta isoform isoform X1 [K04348; EC 3.1.3.16]
RAP1A (100676220): ras-related protein Rap-1A [K04353]
BRAF (100664119): serine/threonine-protein kinase B-raf [K04365; EC 2.7.11.1]
RAF1 (100655727): RAF proto-oncogene serine/threonine-protein kinase isoform X1 [K04366; EC 2.7.11.1]
MAP2K1 (100667623): dual specificity mitogen-activated protein kinase kinase 1 [K04368; EC 2.7.12.2]
MAP2K2 (100657587): dual specificity mitogen-activated protein kinase kinase 2 [K04369; EC 2.7.12.2]
MAPK3 (100658240): mitogen-activated protein kinase 3 [K04371; EC 2.7.11.24]
MAPK1 (100665157): mitogen-activated protein kinase 1 [K04371; EC 2.7.11.24]
RPS6KA6 (100654322): ribosomal protein S6 kinase alpha-6 isoform X1 [K04373; EC 2.7.11.1]
RPS6KA2 (100658801): ribosomal protein S6 kinase alpha-2 isoform X1 [K04373; EC 2.7.11.1]
RPS6KA3 (100659843): ribosomal protein S6 kinase alpha-3 [K04373; EC 2.7.11.1]
RPS6KA1 (100676062): LOW QUALITY PROTEIN: ribosomal protein S6 kinase alpha-1 [K04373; EC 2.7.11.1]
ATF4 (100662521): cyclic AMP-dependent transcription factor ATF-4 isoform X2 [K04374]
EP300 (100661096): LOW QUALITY PROTEIN: histone acetyltransferase p300 [K04498; EC 2.3.1.48]
CREBBP (100663731): LOW QUALITY PROTEIN: CREB-binding protein [K04498; EC 2.3.1.48]
CAMK2G (100653927): calcium/calmodulin-dependent protein kinase type II subunit gamma isoform X1 [K04515; EC 2.7.11.17]
CAMK2B (100658516): calcium/calmodulin-dependent protein kinase type II subunit beta [K04515; EC 2.7.11.17]
CAMK2D (100663321): calcium/calmodulin-dependent protein kinase type II subunit delta isoform X2 [K04515; EC 2.7.11.17]
CAMK2A (104846071): calcium/calmodulin-dependent protein kinase type II subunit alpha [K04515; EC 2.7.11.17]
GRM5 (100676641): LOW QUALITY PROTEIN: metabotropic glutamate receptor 5 [K04604]
GNAQ (100656672): guanine nucleotide-binding protein G(q) subunit alpha isoform X1 [K04634]
ITPR1 (100665028): LOW QUALITY PROTEIN: inositol 1,4,5-trisphosphate receptor type 1 [K04958]
ITPR2 (100667845): inositol 1,4,5-trisphosphate receptor type 2 [K04959]
ITPR3 (100659666): LOW QUALITY PROTEIN: inositol 1,4,5-trisphosphate receptor type 3 [K04960]
GRIA1 (100676565): glutamate receptor 1 isoform X2 [K05197]
GRIA2 (104846717): glutamate receptor 2 [K05198]
GRIN1 (100663779): glutamate receptor ionotropic, NMDA 1 [K05208]
GRIN2B (100660738): LOW QUALITY PROTEIN: glutamate receptor ionotropic, NMDA 2B [K05210]
GRIN2C (100656237): LOW QUALITY PROTEIN: glutamate receptor ionotropic, NMDA 2C [K05211]
GRIN2D (100653538): LOW QUALITY PROTEIN: glutamate receptor ionotropic, NMDA 2D [K05212]
PLCB3 (100663829): 1-phosphatidylinositol 4,5-bisphosphate phosphodiesterase beta-3 isoform X1 [K05858; EC 3.1.4.11]
PLCB2 (100668575): LOW QUALITY PROTEIN: 1-phosphatidylinositol 4,5-bisphosphate phosphodiesterase beta-2 [K05858; EC 3.1.4.11]
PLCB4 (100670617): 1-phosphatidylinositol 4,5-bisphosphate phosphodiesterase beta-4 isoform X3 [K05858; EC 3.1.4.11]
PLCB1 (100672435): LOW QUALITY PROTEIN: 1-phosphatidylinositol 4,5-bisphosphate phosphodiesterase beta-1 [K05858; EC 3.1.4.11]
CAMK4 (100671333): calcium/calmodulin-dependent protein kinase type IV isoform X1 [K05869; EC 2.7.11.17]
PPP3R2 (100668807): calcineurin subunit B type 2 [K06268]
PPP3R1 (111751572): calcineurin subunit B type 1 [K06268]
PPP1CB (100660199): serine/threonine-protein phosphatase PP1-beta catalytic subunit [K06269; EC 3.1.3.16]
PPP1CC (100671604): serine/threonine-protein phosphatase PP1-gamma catalytic subunit [K06269; EC 3.1.3.16]
PPP1CA (100673814): LOW QUALITY PROTEIN: serine/threonine-protein phosphatase PP1-alpha catalytic subunit [K06269; EC 3.1.3.16]
KRAS (100661512): GTPase KRas isoform X2 [K07827]
NRAS (100659051): GTPase NRas [K07828]
RAP1B (100665185): ras-related protein Rap-1b [K07836]
RAPGEF3 (100655802): LOW QUALITY PROTEIN: rap guanine nucleotide exchange factor 3 [K08014]
ADCY1 (100671072): adenylate cyclase type 1 [K08041; EC 4.6.1.1]
ADCY8 (100661616): adenylate cyclase type 8 [K08048; EC 4.6.1.1]
PPP1R1A (100665944): protein phosphatase 1 regulatory subunit 1A [K08050]
ARAF (100671404): serine/threonine-protein kinase A-Raf isoform X3 [K08845; EC 2.7.11.1]
PRKCB (100672078): LOW QUALITY PROTEIN: protein kinase C beta type [K19662; EC 2.7.11.13]
PRKCG (100671733): LOW QUALITY PROTEIN: protein kinase C gamma type [K19663; EC 2.7.11.13]
